Organism: Klebsiella pneumoniae subsp. pneumoniae HS11286. Proteins placed by automatic annotation (unreviewed entries).

Member: dTDP-4-amino-4,6-dideoxygalactose transaminase (EC 2.6.1.59). Genes: wecE (KPHS_01380, A0A0H3GKD0)
  dTDP-4-amino-4,6-dideoxy-alpha-D-galactose + 2-oxoglutarate = dTDP-4-dehydro-6-deoxy-alpha-D-glucose + L-glutamate [RHEA:10368]
Member: UDP-N-acetylglucosamine 2-epimerase (non-hydrolyzing) (EC 5.1.3.14). Genes: wecB (KPHS_01330, A0A0H3GKC6)
  UDP-N-acetyl-alpha-D-glucosamine = UDP-N-acetyl-alpha-D-mannosamine [RHEA:17213]
Member: UDP-N-acetyl-D-mannosamine dehydrogenase (EC 1.1.1.336). Genes: wecC (KPHS_01340, A0A0H3GLK6)
  UDP-N-acetyl-alpha-D-mannosamine + 2 NAD(+) + H2O = UDP-N-acetyl-alpha-D-mannosaminouronate + 2 NADH + 3 H(+) [RHEA:25780]
Member: UDP-N-acetylglucosamine--undecaprenyl-phosphate N-acetylglucosaminephosphotransferase (EC 2.7.8.33). Genes: wecA (KPHS_01310, A0A0H3GPT7)
  di-trans,octa-cis-undecaprenyl phosphate + UDP-N-acetyl-alpha-D-glucosamine = N-acetyl-alpha-D-glucosaminyl-di-trans,octa-cis-undecaprenyl diphosphate + UMP [RHEA:28090]
Member: lipopolysaccharide N-acetylmannosaminouronosyltransferase (EC 2.4.1.180). Genes: wecG (KPHS_01420, A0A0H3GGI8)
  UDP-N-acetyl-alpha-D-mannosaminouronate + N-acetyl-alpha-D-glucosaminyl-di-trans,octa-cis-undecaprenyl diphosphate = beta-D-ManNAcA-(1->4)-alpha-D-GlcNAc-di-trans,octa-cis-undecaprenyl diphosphate + UDP + H(+) [RHEA:28366]
Member: TDP-N-acetylfucosamine:lipid II N-acetylfucosaminyltransferase (EC 2.4.1.325). Genes: wecF (KPHS_01400, A0A0H3GH41)
  beta-D-ManNAcA-(1->4)-alpha-D-GlcNAc-di-trans,octa-cis-undecaprenyl diphosphate + dTDP-4-acetamido-4,6-dideoxy-alpha-D-galactose = alpha-D-FucNAc4-(1->4)-beta-D-ManNAcA-(1->4)-D-GlcNAc-undecaprenyl diphosphate + dTDP + H(+) [RHEA:28759]
Member: dTDP-4-amino-4,6-dideoxy-D-galactose acyltransferase (EC 2.3.1.210). Genes: wecD (KPHS_01370, A0A0H3GGI2)
  dTDP-4-amino-4,6-dideoxy-alpha-D-galactose + acetyl-CoA = dTDP-4-acetamido-4,6-dideoxy-alpha-D-galactose + CoA + H(+) [RHEA:34443]
Other members. Genes: wzzE (KPHS_01320, A0A0H3GGH7), wzxE (KPHS_01390, A0A0H3GLL0), wzyE (KPHS_01410, A0A0H3GPV0), wecH (KPHS_50840, A0A0H3GYQ0)

Pathway: enterobacterial common antigen biosynthesis (bacterial outer membrane biogenesis) in Klebsiella pneumoniae subsp. pneumoniae HS11286.
